TLE5: predicted functional interactions
Reactome functional interaction network. Organism: Homo sapiens.

- TLE5 has a predicted functional interaction (classifier score) with BAHD1 (0.89), CCNK (0.89), GFI1B (0.89), GLIS2 (0.91), HES6 (0.89), HEXIM2 (0.89), HHEX (0.89), HOMEZ (0.91), HOXB5 (0.89), HOXC8 (0.91), KDM1A (0.89), KLF1 (0.89), KLF4 (0.88), L3MBTL2 (0.89), MED25 (0.89), MED31 (0.89), RIPPLY1 (0.91), RIPPLY3 (0.91), SERTAD3 (0.89), TBX3 (0.89), TCF7L2 (0.89), TFAP2D (0.88), THAP7 (0.94), TLX1 (0.89), TLX3 (0.89), TRIM27 (0.89), ZBTB16 (0.89).